# Pag.A09G001405.3.v3.1
Organism: Populus alba x Populus glandulosa

Receptors in cell-cell communication lists:
- Pag.A08G001071.1.v3.1: listed by PlantPhoneDB; from orthologs
- Pag.A11G001288.1.v3.1: listed by PlantPhoneDB; from orthologs
- Pag.A18G000846.1.v3.1: listed by PlantPhoneDB; from orthologs
- Pag.B08G001007.1.v3.1: listed by PlantPhoneDB; from orthologs